FAD biosynthesis in Kosmotoga pacifica

Class: Cofactor biosynthesis. Proteins placed by automatic annotation (unreviewed entries).

Sub-pathway: FAD from FMN
Step 1 of 1: FAD synthase (EC 2.7.7.2); riboflavin kinase (EC 2.7.1.26). Genes: IX53_00510 (A0A0G2Z903)
  FMN + ATP + H(+) = FAD + diphosphate [RHEA:17237]
  riboflavin + ATP = FMN + ADP + H(+) [RHEA:14357]
